Tp57577_TGAC_v2_gene5692 targets (part 2 of 2)
Trifolium pratense, PlantRegMap

Method: promoter scan with the factor's binding motif, no further support

Genes with the motif in their promoter, continued:
Tp57577_TGAC_v2_gene2900 Tp57577_TGAC_v2_gene29012 Tp57577_TGAC_v2_gene2902 Tp57577_TGAC_v2_gene29021 Tp57577_TGAC_v2_gene2903 Tp57577_TGAC_v2_gene29036 Tp57577_TGAC_v2_gene29044 Tp57577_TGAC_v2_gene2908 Tp57577_TGAC_v2_gene29096 Tp57577_TGAC_v2_gene29137 Tp57577_TGAC_v2_gene29146 Tp57577_TGAC_v2_gene29152 Tp57577_TGAC_v2_gene2917 Tp57577_TGAC_v2_gene29184 Tp57577_TGAC_v2_gene29189 Tp57577_TGAC_v2_gene29198 Tp57577_TGAC_v2_gene292 Tp57577_TGAC_v2_gene29216 Tp57577_TGAC_v2_gene29228 Tp57577_TGAC_v2_gene2923 Tp57577_TGAC_v2_gene29234 Tp57577_TGAC_v2_gene29254 Tp57577_TGAC_v2_gene29280 Tp57577_TGAC_v2_gene29299 Tp57577_TGAC_v2_gene29301
Tp57577_TGAC_v2_gene29320 Tp57577_TGAC_v2_gene29337 Tp57577_TGAC_v2_gene29391 Tp57577_TGAC_v2_gene29396 Tp57577_TGAC_v2_gene2941 Tp57577_TGAC_v2_gene29433 Tp57577_TGAC_v2_gene29440 Tp57577_TGAC_v2_gene29449 Tp57577_TGAC_v2_gene29461 Tp57577_TGAC_v2_gene29465 Tp57577_TGAC_v2_gene29495 Tp57577_TGAC_v2_gene29500 Tp57577_TGAC_v2_gene29506 Tp57577_TGAC_v2_gene29517 Tp57577_TGAC_v2_gene29525 Tp57577_TGAC_v2_gene29541 Tp57577_TGAC_v2_gene29543 Tp57577_TGAC_v2_gene29566 Tp57577_TGAC_v2_gene29583 Tp57577_TGAC_v2_gene29604 Tp57577_TGAC_v2_gene29617 Tp57577_TGAC_v2_gene29622 Tp57577_TGAC_v2_gene29623 Tp57577_TGAC_v2_gene29649 Tp57577_TGAC_v2_gene29656
Tp57577_TGAC_v2_gene29659 Tp57577_TGAC_v2_gene29682 Tp57577_TGAC_v2_gene29684 Tp57577_TGAC_v2_gene2969 Tp57577_TGAC_v2_gene2973 Tp57577_TGAC_v2_gene29733 Tp57577_TGAC_v2_gene29740 Tp57577_TGAC_v2_gene29777 Tp57577_TGAC_v2_gene29779 Tp57577_TGAC_v2_gene29801 Tp57577_TGAC_v2_gene29804 Tp57577_TGAC_v2_gene29806 Tp57577_TGAC_v2_gene29811 Tp57577_TGAC_v2_gene29823 Tp57577_TGAC_v2_gene29827 Tp57577_TGAC_v2_gene29833 Tp57577_TGAC_v2_gene29855 Tp57577_TGAC_v2_gene29866 Tp57577_TGAC_v2_gene29885 Tp57577_TGAC_v2_gene29895 Tp57577_TGAC_v2_gene29897 Tp57577_TGAC_v2_gene29930 Tp57577_TGAC_v2_gene29968 Tp57577_TGAC_v2_gene30012 Tp57577_TGAC_v2_gene30023
Tp57577_TGAC_v2_gene30026 Tp57577_TGAC_v2_gene30069 Tp57577_TGAC_v2_gene30082 Tp57577_TGAC_v2_gene30089 Tp57577_TGAC_v2_gene30116 Tp57577_TGAC_v2_gene30162 Tp57577_TGAC_v2_gene30181 Tp57577_TGAC_v2_gene30202 Tp57577_TGAC_v2_gene30215 Tp57577_TGAC_v2_gene30221 Tp57577_TGAC_v2_gene30226 Tp57577_TGAC_v2_gene30248 Tp57577_TGAC_v2_gene30250 Tp57577_TGAC_v2_gene30263 Tp57577_TGAC_v2_gene30292 Tp57577_TGAC_v2_gene30298 Tp57577_TGAC_v2_gene30334 Tp57577_TGAC_v2_gene30356 Tp57577_TGAC_v2_gene30362 Tp57577_TGAC_v2_gene30374 Tp57577_TGAC_v2_gene30388 Tp57577_TGAC_v2_gene30395 Tp57577_TGAC_v2_gene30408 Tp57577_TGAC_v2_gene30425 Tp57577_TGAC_v2_gene30446
Tp57577_TGAC_v2_gene30457 Tp57577_TGAC_v2_gene30485 Tp57577_TGAC_v2_gene30501 Tp57577_TGAC_v2_gene30538 Tp57577_TGAC_v2_gene30554 Tp57577_TGAC_v2_gene30563 Tp57577_TGAC_v2_gene30584 Tp57577_TGAC_v2_gene30602 Tp57577_TGAC_v2_gene30629 Tp57577_TGAC_v2_gene30647 Tp57577_TGAC_v2_gene30661 Tp57577_TGAC_v2_gene30664 Tp57577_TGAC_v2_gene30675 Tp57577_TGAC_v2_gene30692 Tp57577_TGAC_v2_gene30726 Tp57577_TGAC_v2_gene30730 Tp57577_TGAC_v2_gene30746 Tp57577_TGAC_v2_gene30749 Tp57577_TGAC_v2_gene30757 Tp57577_TGAC_v2_gene30766 Tp57577_TGAC_v2_gene30773 Tp57577_TGAC_v2_gene30791 Tp57577_TGAC_v2_gene30798 Tp57577_TGAC_v2_gene30836 Tp57577_TGAC_v2_gene30842
Tp57577_TGAC_v2_gene30849 Tp57577_TGAC_v2_gene30851 Tp57577_TGAC_v2_gene30861 Tp57577_TGAC_v2_gene30872 Tp57577_TGAC_v2_gene30881 Tp57577_TGAC_v2_gene30882 Tp57577_TGAC_v2_gene30883 Tp57577_TGAC_v2_gene30897 Tp57577_TGAC_v2_gene309 Tp57577_TGAC_v2_gene30935 Tp57577_TGAC_v2_gene30950 Tp57577_TGAC_v2_gene3096 Tp57577_TGAC_v2_gene30963 Tp57577_TGAC_v2_gene30979 Tp57577_TGAC_v2_gene310 Tp57577_TGAC_v2_gene31014 Tp57577_TGAC_v2_gene31021 Tp57577_TGAC_v2_gene31051 Tp57577_TGAC_v2_gene31069 Tp57577_TGAC_v2_gene31072 Tp57577_TGAC_v2_gene31075 Tp57577_TGAC_v2_gene31085 Tp57577_TGAC_v2_gene31087 Tp57577_TGAC_v2_gene31088 Tp57577_TGAC_v2_gene31097
Tp57577_TGAC_v2_gene31104 Tp57577_TGAC_v2_gene31111 Tp57577_TGAC_v2_gene31114 Tp57577_TGAC_v2_gene3112 Tp57577_TGAC_v2_gene31121 Tp57577_TGAC_v2_gene3113 Tp57577_TGAC_v2_gene31150 Tp57577_TGAC_v2_gene31177 Tp57577_TGAC_v2_gene31185 Tp57577_TGAC_v2_gene31198 Tp57577_TGAC_v2_gene31204 Tp57577_TGAC_v2_gene31205 Tp57577_TGAC_v2_gene31242 Tp57577_TGAC_v2_gene3126 Tp57577_TGAC_v2_gene31296 Tp57577_TGAC_v2_gene3130 Tp57577_TGAC_v2_gene31321 Tp57577_TGAC_v2_gene31332 Tp57577_TGAC_v2_gene3134 Tp57577_TGAC_v2_gene31364 Tp57577_TGAC_v2_gene31373 Tp57577_TGAC_v2_gene3139 Tp57577_TGAC_v2_gene31405 Tp57577_TGAC_v2_gene31437 Tp57577_TGAC_v2_gene31454
Tp57577_TGAC_v2_gene31455 Tp57577_TGAC_v2_gene31461 Tp57577_TGAC_v2_gene31487 Tp57577_TGAC_v2_gene31499 Tp57577_TGAC_v2_gene31503 Tp57577_TGAC_v2_gene31512 Tp57577_TGAC_v2_gene31547 Tp57577_TGAC_v2_gene3155 Tp57577_TGAC_v2_gene31568 Tp57577_TGAC_v2_gene31571 Tp57577_TGAC_v2_gene31580 Tp57577_TGAC_v2_gene31609 Tp57577_TGAC_v2_gene31626 Tp57577_TGAC_v2_gene3164 Tp57577_TGAC_v2_gene31658 Tp57577_TGAC_v2_gene31673 Tp57577_TGAC_v2_gene31678 Tp57577_TGAC_v2_gene3168 Tp57577_TGAC_v2_gene31686 Tp57577_TGAC_v2_gene31703 Tp57577_TGAC_v2_gene31705 Tp57577_TGAC_v2_gene31739 Tp57577_TGAC_v2_gene3175 Tp57577_TGAC_v2_gene31753 Tp57577_TGAC_v2_gene31769
Tp57577_TGAC_v2_gene31770 Tp57577_TGAC_v2_gene31776 Tp57577_TGAC_v2_gene31796 Tp57577_TGAC_v2_gene31813 Tp57577_TGAC_v2_gene31817 Tp57577_TGAC_v2_gene31820 Tp57577_TGAC_v2_gene31846 Tp57577_TGAC_v2_gene31875 Tp57577_TGAC_v2_gene31900 Tp57577_TGAC_v2_gene31904 Tp57577_TGAC_v2_gene31927 Tp57577_TGAC_v2_gene31976 Tp57577_TGAC_v2_gene31977 Tp57577_TGAC_v2_gene31995 Tp57577_TGAC_v2_gene32070 Tp57577_TGAC_v2_gene32088 Tp57577_TGAC_v2_gene32145 Tp57577_TGAC_v2_gene32156 Tp57577_TGAC_v2_gene32176 Tp57577_TGAC_v2_gene32185 Tp57577_TGAC_v2_gene3220 Tp57577_TGAC_v2_gene32216 Tp57577_TGAC_v2_gene32224 Tp57577_TGAC_v2_gene32225 Tp57577_TGAC_v2_gene32260
Tp57577_TGAC_v2_gene32261 Tp57577_TGAC_v2_gene32262 Tp57577_TGAC_v2_gene32276 Tp57577_TGAC_v2_gene3229 Tp57577_TGAC_v2_gene32296 Tp57577_TGAC_v2_gene32303 Tp57577_TGAC_v2_gene32324 Tp57577_TGAC_v2_gene32340 Tp57577_TGAC_v2_gene32348 Tp57577_TGAC_v2_gene32364 Tp57577_TGAC_v2_gene32395 Tp57577_TGAC_v2_gene32413 Tp57577_TGAC_v2_gene32417 Tp57577_TGAC_v2_gene32457 Tp57577_TGAC_v2_gene32498 Tp57577_TGAC_v2_gene32506 Tp57577_TGAC_v2_gene3251 Tp57577_TGAC_v2_gene32525 Tp57577_TGAC_v2_gene32529 Tp57577_TGAC_v2_gene3255 Tp57577_TGAC_v2_gene32592 Tp57577_TGAC_v2_gene326 Tp57577_TGAC_v2_gene32611 Tp57577_TGAC_v2_gene32620 Tp57577_TGAC_v2_gene32621
Tp57577_TGAC_v2_gene32624 Tp57577_TGAC_v2_gene32629 Tp57577_TGAC_v2_gene32630 Tp57577_TGAC_v2_gene32653 Tp57577_TGAC_v2_gene32656 Tp57577_TGAC_v2_gene32691 Tp57577_TGAC_v2_gene32743 Tp57577_TGAC_v2_gene32795 Tp57577_TGAC_v2_gene32796 Tp57577_TGAC_v2_gene32835 Tp57577_TGAC_v2_gene32842 Tp57577_TGAC_v2_gene32872 Tp57577_TGAC_v2_gene32894 Tp57577_TGAC_v2_gene32898 Tp57577_TGAC_v2_gene32912 Tp57577_TGAC_v2_gene32914 Tp57577_TGAC_v2_gene32931 Tp57577_TGAC_v2_gene3295 Tp57577_TGAC_v2_gene32953 Tp57577_TGAC_v2_gene32966 Tp57577_TGAC_v2_gene32967 Tp57577_TGAC_v2_gene32973 Tp57577_TGAC_v2_gene32997 Tp57577_TGAC_v2_gene33 Tp57577_TGAC_v2_gene33018
Tp57577_TGAC_v2_gene33035 Tp57577_TGAC_v2_gene33043 Tp57577_TGAC_v2_gene33075 Tp57577_TGAC_v2_gene33082 Tp57577_TGAC_v2_gene33086 Tp57577_TGAC_v2_gene33099 Tp57577_TGAC_v2_gene33106 Tp57577_TGAC_v2_gene33130 Tp57577_TGAC_v2_gene33148 Tp57577_TGAC_v2_gene3316 Tp57577_TGAC_v2_gene33166 Tp57577_TGAC_v2_gene33174 Tp57577_TGAC_v2_gene33188 Tp57577_TGAC_v2_gene33193 Tp57577_TGAC_v2_gene33199 Tp57577_TGAC_v2_gene33246 Tp57577_TGAC_v2_gene3325 Tp57577_TGAC_v2_gene33258 Tp57577_TGAC_v2_gene33278 Tp57577_TGAC_v2_gene33282 Tp57577_TGAC_v2_gene33286 Tp57577_TGAC_v2_gene33293 Tp57577_TGAC_v2_gene33340 Tp57577_TGAC_v2_gene33352 Tp57577_TGAC_v2_gene33405
Tp57577_TGAC_v2_gene33413 Tp57577_TGAC_v2_gene33476 Tp57577_TGAC_v2_gene33509 Tp57577_TGAC_v2_gene33543 Tp57577_TGAC_v2_gene33562 Tp57577_TGAC_v2_gene3357 Tp57577_TGAC_v2_gene33573 Tp57577_TGAC_v2_gene33574 Tp57577_TGAC_v2_gene33578 Tp57577_TGAC_v2_gene33579 Tp57577_TGAC_v2_gene33602 Tp57577_TGAC_v2_gene33685 Tp57577_TGAC_v2_gene33715 Tp57577_TGAC_v2_gene3372 Tp57577_TGAC_v2_gene3373 Tp57577_TGAC_v2_gene33747 Tp57577_TGAC_v2_gene33763 Tp57577_TGAC_v2_gene33771 Tp57577_TGAC_v2_gene33773 Tp57577_TGAC_v2_gene33792 Tp57577_TGAC_v2_gene33796 Tp57577_TGAC_v2_gene33809 Tp57577_TGAC_v2_gene33846 Tp57577_TGAC_v2_gene33855 Tp57577_TGAC_v2_gene33858
Tp57577_TGAC_v2_gene33863 Tp57577_TGAC_v2_gene33868 Tp57577_TGAC_v2_gene33898 Tp57577_TGAC_v2_gene33910 Tp57577_TGAC_v2_gene33939 Tp57577_TGAC_v2_gene33940 Tp57577_TGAC_v2_gene33944 Tp57577_TGAC_v2_gene33947 Tp57577_TGAC_v2_gene33964 Tp57577_TGAC_v2_gene33981 Tp57577_TGAC_v2_gene33982 Tp57577_TGAC_v2_gene33994 Tp57577_TGAC_v2_gene34 Tp57577_TGAC_v2_gene34029 Tp57577_TGAC_v2_gene34097 Tp57577_TGAC_v2_gene34105 Tp57577_TGAC_v2_gene34123 Tp57577_TGAC_v2_gene34155 Tp57577_TGAC_v2_gene34169 Tp57577_TGAC_v2_gene3417 Tp57577_TGAC_v2_gene34181 Tp57577_TGAC_v2_gene34183 Tp57577_TGAC_v2_gene34211 Tp57577_TGAC_v2_gene34229 Tp57577_TGAC_v2_gene34233
Tp57577_TGAC_v2_gene34280 Tp57577_TGAC_v2_gene34296 Tp57577_TGAC_v2_gene34315 Tp57577_TGAC_v2_gene3432 Tp57577_TGAC_v2_gene34334 Tp57577_TGAC_v2_gene34335 Tp57577_TGAC_v2_gene34340 Tp57577_TGAC_v2_gene34389 Tp57577_TGAC_v2_gene34407 Tp57577_TGAC_v2_gene34414 Tp57577_TGAC_v2_gene3444 Tp57577_TGAC_v2_gene34448 Tp57577_TGAC_v2_gene3448 Tp57577_TGAC_v2_gene345 Tp57577_TGAC_v2_gene34514 Tp57577_TGAC_v2_gene34526 Tp57577_TGAC_v2_gene34531 Tp57577_TGAC_v2_gene34535 Tp57577_TGAC_v2_gene34570 Tp57577_TGAC_v2_gene34583 Tp57577_TGAC_v2_gene3461 Tp57577_TGAC_v2_gene34613 Tp57577_TGAC_v2_gene34630 Tp57577_TGAC_v2_gene34668 Tp57577_TGAC_v2_gene34720
Tp57577_TGAC_v2_gene34723 Tp57577_TGAC_v2_gene34728 Tp57577_TGAC_v2_gene34749 Tp57577_TGAC_v2_gene34770 Tp57577_TGAC_v2_gene34779 Tp57577_TGAC_v2_gene34781 Tp57577_TGAC_v2_gene34799 Tp57577_TGAC_v2_gene34806 Tp57577_TGAC_v2_gene34824 Tp57577_TGAC_v2_gene34826 Tp57577_TGAC_v2_gene34827 Tp57577_TGAC_v2_gene34838 Tp57577_TGAC_v2_gene34860 Tp57577_TGAC_v2_gene34880 Tp57577_TGAC_v2_gene34888 Tp57577_TGAC_v2_gene34897 Tp57577_TGAC_v2_gene34916 Tp57577_TGAC_v2_gene34928 Tp57577_TGAC_v2_gene34945 Tp57577_TGAC_v2_gene34957 Tp57577_TGAC_v2_gene34974 Tp57577_TGAC_v2_gene34981 Tp57577_TGAC_v2_gene35017 Tp57577_TGAC_v2_gene35024 Tp57577_TGAC_v2_gene35045
Tp57577_TGAC_v2_gene35047 Tp57577_TGAC_v2_gene35073 Tp57577_TGAC_v2_gene35090 Tp57577_TGAC_v2_gene35091 Tp57577_TGAC_v2_gene35095 Tp57577_TGAC_v2_gene35099 Tp57577_TGAC_v2_gene35117 Tp57577_TGAC_v2_gene35144 Tp57577_TGAC_v2_gene35164 Tp57577_TGAC_v2_gene35168 Tp57577_TGAC_v2_gene35169 Tp57577_TGAC_v2_gene35178 Tp57577_TGAC_v2_gene35191 Tp57577_TGAC_v2_gene35193 Tp57577_TGAC_v2_gene35204 Tp57577_TGAC_v2_gene35231 Tp57577_TGAC_v2_gene35233 Tp57577_TGAC_v2_gene3524 Tp57577_TGAC_v2_gene35252 Tp57577_TGAC_v2_gene35268 Tp57577_TGAC_v2_gene35272 Tp57577_TGAC_v2_gene35299 Tp57577_TGAC_v2_gene35301 Tp57577_TGAC_v2_gene35326 Tp57577_TGAC_v2_gene35333
Tp57577_TGAC_v2_gene35350 Tp57577_TGAC_v2_gene35392 Tp57577_TGAC_v2_gene35416 Tp57577_TGAC_v2_gene35434 Tp57577_TGAC_v2_gene35440 Tp57577_TGAC_v2_gene35486 Tp57577_TGAC_v2_gene35491 Tp57577_TGAC_v2_gene35496 Tp57577_TGAC_v2_gene35498 Tp57577_TGAC_v2_gene35510 Tp57577_TGAC_v2_gene35526 Tp57577_TGAC_v2_gene35576 Tp57577_TGAC_v2_gene35586 Tp57577_TGAC_v2_gene35605 Tp57577_TGAC_v2_gene35610 Tp57577_TGAC_v2_gene35641 Tp57577_TGAC_v2_gene35653 Tp57577_TGAC_v2_gene35656 Tp57577_TGAC_v2_gene35693 Tp57577_TGAC_v2_gene35714 Tp57577_TGAC_v2_gene35753 Tp57577_TGAC_v2_gene35765 Tp57577_TGAC_v2_gene35770 Tp57577_TGAC_v2_gene35772 Tp57577_TGAC_v2_gene3578
Tp57577_TGAC_v2_gene35788 Tp57577_TGAC_v2_gene358 Tp57577_TGAC_v2_gene35800 Tp57577_TGAC_v2_gene35810 Tp57577_TGAC_v2_gene35811 Tp57577_TGAC_v2_gene3582 Tp57577_TGAC_v2_gene3585 Tp57577_TGAC_v2_gene35861 Tp57577_TGAC_v2_gene3588 Tp57577_TGAC_v2_gene35899 Tp57577_TGAC_v2_gene35920 Tp57577_TGAC_v2_gene35929 Tp57577_TGAC_v2_gene35950 Tp57577_TGAC_v2_gene35956 Tp57577_TGAC_v2_gene35973 Tp57577_TGAC_v2_gene36013 Tp57577_TGAC_v2_gene36034 Tp57577_TGAC_v2_gene36038 Tp57577_TGAC_v2_gene3605 Tp57577_TGAC_v2_gene36052 Tp57577_TGAC_v2_gene36067 Tp57577_TGAC_v2_gene36092 Tp57577_TGAC_v2_gene36096 Tp57577_TGAC_v2_gene36112 Tp57577_TGAC_v2_gene36127
Tp57577_TGAC_v2_gene36157 Tp57577_TGAC_v2_gene36166 Tp57577_TGAC_v2_gene36167 Tp57577_TGAC_v2_gene36178 Tp57577_TGAC_v2_gene36204 Tp57577_TGAC_v2_gene36208 Tp57577_TGAC_v2_gene36213 Tp57577_TGAC_v2_gene36237 Tp57577_TGAC_v2_gene36248 Tp57577_TGAC_v2_gene36256 Tp57577_TGAC_v2_gene36274 Tp57577_TGAC_v2_gene36279 Tp57577_TGAC_v2_gene3628 Tp57577_TGAC_v2_gene36291 Tp57577_TGAC_v2_gene36295 Tp57577_TGAC_v2_gene36306 Tp57577_TGAC_v2_gene36309 Tp57577_TGAC_v2_gene36324 Tp57577_TGAC_v2_gene36336 Tp57577_TGAC_v2_gene36389 Tp57577_TGAC_v2_gene36399 Tp57577_TGAC_v2_gene36402 Tp57577_TGAC_v2_gene36410 Tp57577_TGAC_v2_gene36411 Tp57577_TGAC_v2_gene36416
Tp57577_TGAC_v2_gene36422 Tp57577_TGAC_v2_gene36450 Tp57577_TGAC_v2_gene36455 Tp57577_TGAC_v2_gene36468 Tp57577_TGAC_v2_gene36469 Tp57577_TGAC_v2_gene36475 Tp57577_TGAC_v2_gene36477 Tp57577_TGAC_v2_gene36480 Tp57577_TGAC_v2_gene36485 Tp57577_TGAC_v2_gene36506 Tp57577_TGAC_v2_gene36519 Tp57577_TGAC_v2_gene36535 Tp57577_TGAC_v2_gene3654 Tp57577_TGAC_v2_gene36542 Tp57577_TGAC_v2_gene36566 Tp57577_TGAC_v2_gene3658 Tp57577_TGAC_v2_gene36588 Tp57577_TGAC_v2_gene36658 Tp57577_TGAC_v2_gene36662 Tp57577_TGAC_v2_gene36675 Tp57577_TGAC_v2_gene36692 Tp57577_TGAC_v2_gene36696 Tp57577_TGAC_v2_gene36697 Tp57577_TGAC_v2_gene36708 Tp57577_TGAC_v2_gene36733
Tp57577_TGAC_v2_gene36736 Tp57577_TGAC_v2_gene36751 Tp57577_TGAC_v2_gene36756 Tp57577_TGAC_v2_gene36767 Tp57577_TGAC_v2_gene3678 Tp57577_TGAC_v2_gene36784 Tp57577_TGAC_v2_gene36795 Tp57577_TGAC_v2_gene36813 Tp57577_TGAC_v2_gene36843 Tp57577_TGAC_v2_gene36866 Tp57577_TGAC_v2_gene36929 Tp57577_TGAC_v2_gene36966 Tp57577_TGAC_v2_gene36979 Tp57577_TGAC_v2_gene36990 Tp57577_TGAC_v2_gene36995 Tp57577_TGAC_v2_gene37005 Tp57577_TGAC_v2_gene37024 Tp57577_TGAC_v2_gene37065 Tp57577_TGAC_v2_gene37076 Tp57577_TGAC_v2_gene37077 Tp57577_TGAC_v2_gene37078 Tp57577_TGAC_v2_gene37083 Tp57577_TGAC_v2_gene37119 Tp57577_TGAC_v2_gene37147 Tp57577_TGAC_v2_gene37171
Tp57577_TGAC_v2_gene37181 Tp57577_TGAC_v2_gene37191 Tp57577_TGAC_v2_gene37205 Tp57577_TGAC_v2_gene37238 Tp57577_TGAC_v2_gene37242 Tp57577_TGAC_v2_gene37260 Tp57577_TGAC_v2_gene37275 Tp57577_TGAC_v2_gene37302 Tp57577_TGAC_v2_gene37303 Tp57577_TGAC_v2_gene37339 Tp57577_TGAC_v2_gene37348 Tp57577_TGAC_v2_gene37349 Tp57577_TGAC_v2_gene37357 Tp57577_TGAC_v2_gene37378 Tp57577_TGAC_v2_gene37400 Tp57577_TGAC_v2_gene37403 Tp57577_TGAC_v2_gene37405 Tp57577_TGAC_v2_gene37406 Tp57577_TGAC_v2_gene37408 Tp57577_TGAC_v2_gene37418 Tp57577_TGAC_v2_gene37483 Tp57577_TGAC_v2_gene37511 Tp57577_TGAC_v2_gene37520 Tp57577_TGAC_v2_gene37521 Tp57577_TGAC_v2_gene37523
Tp57577_TGAC_v2_gene37526 Tp57577_TGAC_v2_gene37558 Tp57577_TGAC_v2_gene3756 Tp57577_TGAC_v2_gene37562 Tp57577_TGAC_v2_gene37585 Tp57577_TGAC_v2_gene37587 Tp57577_TGAC_v2_gene37604 Tp57577_TGAC_v2_gene37606 Tp57577_TGAC_v2_gene3766 Tp57577_TGAC_v2_gene37681 Tp57577_TGAC_v2_gene3769 Tp57577_TGAC_v2_gene377 Tp57577_TGAC_v2_gene37706 Tp57577_TGAC_v2_gene37717 Tp57577_TGAC_v2_gene37742 Tp57577_TGAC_v2_gene37744 Tp57577_TGAC_v2_gene37759 Tp57577_TGAC_v2_gene37865 Tp57577_TGAC_v2_gene37874 Tp57577_TGAC_v2_gene37890 Tp57577_TGAC_v2_gene37892 Tp57577_TGAC_v2_gene37914 Tp57577_TGAC_v2_gene37926 Tp57577_TGAC_v2_gene37927 Tp57577_TGAC_v2_gene37931
Tp57577_TGAC_v2_gene37954 Tp57577_TGAC_v2_gene37976 Tp57577_TGAC_v2_gene37990 Tp57577_TGAC_v2_gene38018 Tp57577_TGAC_v2_gene38038 Tp57577_TGAC_v2_gene38041 Tp57577_TGAC_v2_gene38077 Tp57577_TGAC_v2_gene38091 Tp57577_TGAC_v2_gene38102 Tp57577_TGAC_v2_gene3812 Tp57577_TGAC_v2_gene38130 Tp57577_TGAC_v2_gene38160 Tp57577_TGAC_v2_gene38173 Tp57577_TGAC_v2_gene38191 Tp57577_TGAC_v2_gene3820 Tp57577_TGAC_v2_gene38204 Tp57577_TGAC_v2_gene3821 Tp57577_TGAC_v2_gene3825 Tp57577_TGAC_v2_gene38256 Tp57577_TGAC_v2_gene38270 Tp57577_TGAC_v2_gene38277 Tp57577_TGAC_v2_gene38291 Tp57577_TGAC_v2_gene38297 Tp57577_TGAC_v2_gene38299 Tp57577_TGAC_v2_gene38308
Tp57577_TGAC_v2_gene38338 Tp57577_TGAC_v2_gene38369 Tp57577_TGAC_v2_gene38374 Tp57577_TGAC_v2_gene38376 Tp57577_TGAC_v2_gene38381 Tp57577_TGAC_v2_gene38405 Tp57577_TGAC_v2_gene38434 Tp57577_TGAC_v2_gene38494 Tp57577_TGAC_v2_gene38509 Tp57577_TGAC_v2_gene38525 Tp57577_TGAC_v2_gene38551 Tp57577_TGAC_v2_gene38560 Tp57577_TGAC_v2_gene38578 Tp57577_TGAC_v2_gene38589 Tp57577_TGAC_v2_gene38603 Tp57577_TGAC_v2_gene38626 Tp57577_TGAC_v2_gene38655 Tp57577_TGAC_v2_gene38660 Tp57577_TGAC_v2_gene38687 Tp57577_TGAC_v2_gene38700 Tp57577_TGAC_v2_gene38732 Tp57577_TGAC_v2_gene38742 Tp57577_TGAC_v2_gene38756 Tp57577_TGAC_v2_gene38763 Tp57577_TGAC_v2_gene38764
Tp57577_TGAC_v2_gene38771 Tp57577_TGAC_v2_gene38782 Tp57577_TGAC_v2_gene38810 Tp57577_TGAC_v2_gene38815 Tp57577_TGAC_v2_gene38825 Tp57577_TGAC_v2_gene38829 Tp57577_TGAC_v2_gene38871 Tp57577_TGAC_v2_gene38924 Tp57577_TGAC_v2_gene38939 Tp57577_TGAC_v2_gene38957 Tp57577_TGAC_v2_gene3896 Tp57577_TGAC_v2_gene38977 Tp57577_TGAC_v2_gene38998 Tp57577_TGAC_v2_gene39003 Tp57577_TGAC_v2_gene39008 Tp57577_TGAC_v2_gene39015 Tp57577_TGAC_v2_gene39029 Tp57577_TGAC_v2_gene39059 Tp57577_TGAC_v2_gene39101 Tp57577_TGAC_v2_gene39137 Tp57577_TGAC_v2_gene39139 Tp57577_TGAC_v2_gene39148 Tp57577_TGAC_v2_gene3915 Tp57577_TGAC_v2_gene39150 Tp57577_TGAC_v2_gene39165
Tp57577_TGAC_v2_gene39206 Tp57577_TGAC_v2_gene39214 Tp57577_TGAC_v2_gene39220 Tp57577_TGAC_v2_gene39221 Tp57577_TGAC_v2_gene39254 Tp57577_TGAC_v2_gene39292 Tp57577_TGAC_v2_gene39302 Tp57577_TGAC_v2_gene39318 Tp57577_TGAC_v2_gene39327 Tp57577_TGAC_v2_gene39338 Tp57577_TGAC_v2_gene39340 Tp57577_TGAC_v2_gene39349 Tp57577_TGAC_v2_gene39354 Tp57577_TGAC_v2_gene39366 Tp57577_TGAC_v2_gene39382 Tp57577_TGAC_v2_gene39461 Tp57577_TGAC_v2_gene39464 Tp57577_TGAC_v2_gene39473 Tp57577_TGAC_v2_gene39498 Tp57577_TGAC_v2_gene39529 Tp57577_TGAC_v2_gene39547 Tp57577_TGAC_v2_gene39590 Tp57577_TGAC_v2_gene39596 Tp57577_TGAC_v2_gene39616 Tp57577_TGAC_v2_gene39636
Tp57577_TGAC_v2_gene39665 Tp57577_TGAC_v2_gene39672 Tp57577_TGAC_v2_gene39683 Tp57577_TGAC_v2_gene39687 Tp57577_TGAC_v2_gene39692 Tp57577_TGAC_v2_gene39696 Tp57577_TGAC_v2_gene39708 Tp57577_TGAC_v2_gene3971 Tp57577_TGAC_v2_gene39712 Tp57577_TGAC_v2_gene39716 Tp57577_TGAC_v2_gene39720 Tp57577_TGAC_v2_gene39730 Tp57577_TGAC_v2_gene39745 Tp57577_TGAC_v2_gene39758 Tp57577_TGAC_v2_gene39771 Tp57577_TGAC_v2_gene39773 Tp57577_TGAC_v2_gene39786 Tp57577_TGAC_v2_gene39792 Tp57577_TGAC_v2_gene39797 Tp57577_TGAC_v2_gene39805 Tp57577_TGAC_v2_gene39836 Tp57577_TGAC_v2_gene39837 Tp57577_TGAC_v2_gene39844 Tp57577_TGAC_v2_gene39884 Tp57577_TGAC_v2_gene3993
Tp57577_TGAC_v2_gene39934 Tp57577_TGAC_v2_gene39948 Tp57577_TGAC_v2_gene39961 Tp57577_TGAC_v2_gene39970 Tp57577_TGAC_v2_gene39983 Tp57577_TGAC_v2_gene39999 Tp57577_TGAC_v2_gene40011 Tp57577_TGAC_v2_gene40022 Tp57577_TGAC_v2_gene40033 Tp57577_TGAC_v2_gene40044 Tp57577_TGAC_v2_gene40046 Tp57577_TGAC_v2_gene40068 Tp57577_TGAC_v2_gene40083 Tp57577_TGAC_v2_gene40091 Tp57577_TGAC_v2_gene40114 Tp57577_TGAC_v2_gene40120 Tp57577_TGAC_v2_gene40124 Tp57577_TGAC_v2_gene40127 Tp57577_TGAC_v2_gene4014 Tp57577_TGAC_v2_gene40149 Tp57577_TGAC_v2_gene40161 Tp57577_TGAC_v2_gene40186 Tp57577_TGAC_v2_gene40187 Tp57577_TGAC_v2_gene40199 Tp57577_TGAC_v2_gene40207
Tp57577_TGAC_v2_gene40211 Tp57577_TGAC_v2_gene40214 Tp57577_TGAC_v2_gene40220 Tp57577_TGAC_v2_gene40241 Tp57577_TGAC_v2_gene40246 Tp57577_TGAC_v2_gene40257 Tp57577_TGAC_v2_gene40260 Tp57577_TGAC_v2_gene40282 Tp57577_TGAC_v2_gene40286 Tp57577_TGAC_v2_gene40292 Tp57577_TGAC_v2_gene40323 Tp57577_TGAC_v2_gene40342 Tp57577_TGAC_v2_gene40343 Tp57577_TGAC_v2_gene40354 Tp57577_TGAC_v2_gene40363 Tp57577_TGAC_v2_gene40372 Tp57577_TGAC_v2_gene40380 Tp57577_TGAC_v2_gene40381 Tp57577_TGAC_v2_gene40387 Tp57577_TGAC_v2_gene40398 Tp57577_TGAC_v2_gene40409 Tp57577_TGAC_v2_gene4041 Tp57577_TGAC_v2_gene40427 Tp57577_TGAC_v2_gene4046 Tp57577_TGAC_v2_gene40469
Tp57577_TGAC_v2_gene4047 Tp57577_TGAC_v2_gene40470 Tp57577_TGAC_v2_gene40523 Tp57577_TGAC_v2_gene40530 Tp57577_TGAC_v2_gene40531 Tp57577_TGAC_v2_gene40542 Tp57577_TGAC_v2_gene40559 Tp57577_TGAC_v2_gene40564 Tp57577_TGAC_v2_gene40585 Tp57577_TGAC_v2_gene40591 Tp57577_TGAC_v2_gene40595 Tp57577_TGAC_v2_gene40631 Tp57577_TGAC_v2_gene40681 Tp57577_TGAC_v2_gene40683 Tp57577_TGAC_v2_gene40686 Tp57577_TGAC_v2_gene40700 Tp57577_TGAC_v2_gene40715 Tp57577_TGAC_v2_gene40732 Tp57577_TGAC_v2_gene40734 Tp57577_TGAC_v2_gene4074 Tp57577_TGAC_v2_gene40763 Tp57577_TGAC_v2_gene40765 Tp57577_TGAC_v2_gene40804 Tp57577_TGAC_v2_gene4081 Tp57577_TGAC_v2_gene40818
Tp57577_TGAC_v2_gene40824 Tp57577_TGAC_v2_gene40832 Tp57577_TGAC_v2_gene40838 Tp57577_TGAC_v2_gene40850 Tp57577_TGAC_v2_gene40851 Tp57577_TGAC_v2_gene40855 Tp57577_TGAC_v2_gene4098 Tp57577_TGAC_v2_gene4128 Tp57577_TGAC_v2_gene4149 Tp57577_TGAC_v2_gene422 Tp57577_TGAC_v2_gene4278 Tp57577_TGAC_v2_gene4287 Tp57577_TGAC_v2_gene4295 Tp57577_TGAC_v2_gene4313 Tp57577_TGAC_v2_gene4317 Tp57577_TGAC_v2_gene4330 Tp57577_TGAC_v2_gene4350 Tp57577_TGAC_v2_gene4358 Tp57577_TGAC_v2_gene4399 Tp57577_TGAC_v2_gene4405 Tp57577_TGAC_v2_gene4427 Tp57577_TGAC_v2_gene4436 Tp57577_TGAC_v2_gene4477 Tp57577_TGAC_v2_gene4488 Tp57577_TGAC_v2_gene4528
Tp57577_TGAC_v2_gene454 Tp57577_TGAC_v2_gene4546 Tp57577_TGAC_v2_gene4548 Tp57577_TGAC_v2_gene4551 Tp57577_TGAC_v2_gene4558 Tp57577_TGAC_v2_gene4569 Tp57577_TGAC_v2_gene4601 Tp57577_TGAC_v2_gene4681 Tp57577_TGAC_v2_gene4726 Tp57577_TGAC_v2_gene4759 Tp57577_TGAC_v2_gene4773 Tp57577_TGAC_v2_gene4775 Tp57577_TGAC_v2_gene4777 Tp57577_TGAC_v2_gene48 Tp57577_TGAC_v2_gene4810 Tp57577_TGAC_v2_gene4817 Tp57577_TGAC_v2_gene4830 Tp57577_TGAC_v2_gene4839 Tp57577_TGAC_v2_gene4852 Tp57577_TGAC_v2_gene4908 Tp57577_TGAC_v2_gene4910 Tp57577_TGAC_v2_gene4912 Tp57577_TGAC_v2_gene4913 Tp57577_TGAC_v2_gene4917 Tp57577_TGAC_v2_gene4926
Tp57577_TGAC_v2_gene4941 Tp57577_TGAC_v2_gene4960 Tp57577_TGAC_v2_gene4975 Tp57577_TGAC_v2_gene5000 Tp57577_TGAC_v2_gene5006 Tp57577_TGAC_v2_gene5008 Tp57577_TGAC_v2_gene5069 Tp57577_TGAC_v2_gene5092 Tp57577_TGAC_v2_gene5126 Tp57577_TGAC_v2_gene5129 Tp57577_TGAC_v2_gene5141 Tp57577_TGAC_v2_gene516 Tp57577_TGAC_v2_gene5166 Tp57577_TGAC_v2_gene519 Tp57577_TGAC_v2_gene5191 Tp57577_TGAC_v2_gene5208 Tp57577_TGAC_v2_gene5221 Tp57577_TGAC_v2_gene5225 Tp57577_TGAC_v2_gene5252 Tp57577_TGAC_v2_gene5273 Tp57577_TGAC_v2_gene5276 Tp57577_TGAC_v2_gene5297 Tp57577_TGAC_v2_gene5367 Tp57577_TGAC_v2_gene5384 Tp57577_TGAC_v2_gene5407
Tp57577_TGAC_v2_gene5408 Tp57577_TGAC_v2_gene5442 Tp57577_TGAC_v2_gene5450 Tp57577_TGAC_v2_gene5453 Tp57577_TGAC_v2_gene5462 Tp57577_TGAC_v2_gene5510 Tp57577_TGAC_v2_gene553 Tp57577_TGAC_v2_gene5530 Tp57577_TGAC_v2_gene555 Tp57577_TGAC_v2_gene5556 Tp57577_TGAC_v2_gene5594 Tp57577_TGAC_v2_gene5613 Tp57577_TGAC_v2_gene5650 Tp57577_TGAC_v2_gene5656 Tp57577_TGAC_v2_gene5698 Tp57577_TGAC_v2_gene5719 Tp57577_TGAC_v2_gene5720 Tp57577_TGAC_v2_gene5784 Tp57577_TGAC_v2_gene5807 Tp57577_TGAC_v2_gene5863 Tp57577_TGAC_v2_gene5864 Tp57577_TGAC_v2_gene5872 Tp57577_TGAC_v2_gene5874 Tp57577_TGAC_v2_gene588 Tp57577_TGAC_v2_gene5883
Tp57577_TGAC_v2_gene5916 Tp57577_TGAC_v2_gene5947 Tp57577_TGAC_v2_gene5949 Tp57577_TGAC_v2_gene5978 Tp57577_TGAC_v2_gene5981 Tp57577_TGAC_v2_gene5983 Tp57577_TGAC_v2_gene6009 Tp57577_TGAC_v2_gene6019 Tp57577_TGAC_v2_gene6029 Tp57577_TGAC_v2_gene6061 Tp57577_TGAC_v2_gene609 Tp57577_TGAC_v2_gene6137 Tp57577_TGAC_v2_gene6144 Tp57577_TGAC_v2_gene6171 Tp57577_TGAC_v2_gene6176 Tp57577_TGAC_v2_gene6196 Tp57577_TGAC_v2_gene62 Tp57577_TGAC_v2_gene6200 Tp57577_TGAC_v2_gene6204 Tp57577_TGAC_v2_gene6235 Tp57577_TGAC_v2_gene6260 Tp57577_TGAC_v2_gene6305 Tp57577_TGAC_v2_gene6319 Tp57577_TGAC_v2_gene636 Tp57577_TGAC_v2_gene6364
Tp57577_TGAC_v2_gene6368 Tp57577_TGAC_v2_gene6370 Tp57577_TGAC_v2_gene6412 Tp57577_TGAC_v2_gene6422 Tp57577_TGAC_v2_gene6426 Tp57577_TGAC_v2_gene6440 Tp57577_TGAC_v2_gene6473 Tp57577_TGAC_v2_gene6545 Tp57577_TGAC_v2_gene6549 Tp57577_TGAC_v2_gene6614 Tp57577_TGAC_v2_gene662 Tp57577_TGAC_v2_gene6621 Tp57577_TGAC_v2_gene6637 Tp57577_TGAC_v2_gene6643 Tp57577_TGAC_v2_gene665 Tp57577_TGAC_v2_gene6668 Tp57577_TGAC_v2_gene6698 Tp57577_TGAC_v2_gene6711 Tp57577_TGAC_v2_gene6715 Tp57577_TGAC_v2_gene6746 Tp57577_TGAC_v2_gene6759 Tp57577_TGAC_v2_gene6769 Tp57577_TGAC_v2_gene6779 Tp57577_TGAC_v2_gene6787 Tp57577_TGAC_v2_gene679
Tp57577_TGAC_v2_gene6796 Tp57577_TGAC_v2_gene6818 Tp57577_TGAC_v2_gene6821 Tp57577_TGAC_v2_gene6824 Tp57577_TGAC_v2_gene690 Tp57577_TGAC_v2_gene691 Tp57577_TGAC_v2_gene6917 Tp57577_TGAC_v2_gene6927 Tp57577_TGAC_v2_gene6938 Tp57577_TGAC_v2_gene6939 Tp57577_TGAC_v2_gene696 Tp57577_TGAC_v2_gene697 Tp57577_TGAC_v2_gene6992 Tp57577_TGAC_v2_gene7002 Tp57577_TGAC_v2_gene7011 Tp57577_TGAC_v2_gene7029 Tp57577_TGAC_v2_gene7048 Tp57577_TGAC_v2_gene7049 Tp57577_TGAC_v2_gene7083 Tp57577_TGAC_v2_gene7104 Tp57577_TGAC_v2_gene7116 Tp57577_TGAC_v2_gene7129 Tp57577_TGAC_v2_gene713 Tp57577_TGAC_v2_gene7131 Tp57577_TGAC_v2_gene7153
Tp57577_TGAC_v2_gene7155 Tp57577_TGAC_v2_gene716 Tp57577_TGAC_v2_gene7164 Tp57577_TGAC_v2_gene7167 Tp57577_TGAC_v2_gene7215 Tp57577_TGAC_v2_gene7248 Tp57577_TGAC_v2_gene7252 Tp57577_TGAC_v2_gene7277 Tp57577_TGAC_v2_gene729 Tp57577_TGAC_v2_gene73 Tp57577_TGAC_v2_gene7306 Tp57577_TGAC_v2_gene7311 Tp57577_TGAC_v2_gene7324 Tp57577_TGAC_v2_gene734 Tp57577_TGAC_v2_gene7344 Tp57577_TGAC_v2_gene735 Tp57577_TGAC_v2_gene7352 Tp57577_TGAC_v2_gene736 Tp57577_TGAC_v2_gene7367 Tp57577_TGAC_v2_gene7372 Tp57577_TGAC_v2_gene7388 Tp57577_TGAC_v2_gene7394 Tp57577_TGAC_v2_gene7415 Tp57577_TGAC_v2_gene7429 Tp57577_TGAC_v2_gene7432
Tp57577_TGAC_v2_gene7433 Tp57577_TGAC_v2_gene7447 Tp57577_TGAC_v2_gene7505 Tp57577_TGAC_v2_gene7508 Tp57577_TGAC_v2_gene7513 Tp57577_TGAC_v2_gene7521 Tp57577_TGAC_v2_gene7529 Tp57577_TGAC_v2_gene7531 Tp57577_TGAC_v2_gene7533 Tp57577_TGAC_v2_gene7536 Tp57577_TGAC_v2_gene758 Tp57577_TGAC_v2_gene7590 Tp57577_TGAC_v2_gene7612 Tp57577_TGAC_v2_gene764 Tp57577_TGAC_v2_gene7642 Tp57577_TGAC_v2_gene7664 Tp57577_TGAC_v2_gene7668 Tp57577_TGAC_v2_gene7670 Tp57577_TGAC_v2_gene7677 Tp57577_TGAC_v2_gene7694 Tp57577_TGAC_v2_gene7725 Tp57577_TGAC_v2_gene7753 Tp57577_TGAC_v2_gene7756 Tp57577_TGAC_v2_gene778 Tp57577_TGAC_v2_gene7785
Tp57577_TGAC_v2_gene7789 Tp57577_TGAC_v2_gene7807 Tp57577_TGAC_v2_gene7812 Tp57577_TGAC_v2_gene7831 Tp57577_TGAC_v2_gene7837 Tp57577_TGAC_v2_gene7854 Tp57577_TGAC_v2_gene7866 Tp57577_TGAC_v2_gene7870 Tp57577_TGAC_v2_gene7883 Tp57577_TGAC_v2_gene7930 Tp57577_TGAC_v2_gene7935 Tp57577_TGAC_v2_gene7972 Tp57577_TGAC_v2_gene7983 Tp57577_TGAC_v2_gene7992 Tp57577_TGAC_v2_gene8042 Tp57577_TGAC_v2_gene8061 Tp57577_TGAC_v2_gene8077 Tp57577_TGAC_v2_gene8102 Tp57577_TGAC_v2_gene8165 Tp57577_TGAC_v2_gene8178 Tp57577_TGAC_v2_gene8182 Tp57577_TGAC_v2_gene8216 Tp57577_TGAC_v2_gene825 Tp57577_TGAC_v2_gene8292 Tp57577_TGAC_v2_gene8324
Tp57577_TGAC_v2_gene8336 Tp57577_TGAC_v2_gene8345 Tp57577_TGAC_v2_gene8389 Tp57577_TGAC_v2_gene84 Tp57577_TGAC_v2_gene8442 Tp57577_TGAC_v2_gene845 Tp57577_TGAC_v2_gene8451 Tp57577_TGAC_v2_gene8457 Tp57577_TGAC_v2_gene849 Tp57577_TGAC_v2_gene8491 Tp57577_TGAC_v2_gene8493 Tp57577_TGAC_v2_gene855 Tp57577_TGAC_v2_gene8554 Tp57577_TGAC_v2_gene8559 Tp57577_TGAC_v2_gene859 Tp57577_TGAC_v2_gene8611 Tp57577_TGAC_v2_gene8624 Tp57577_TGAC_v2_gene8626 Tp57577_TGAC_v2_gene865 Tp57577_TGAC_v2_gene867 Tp57577_TGAC_v2_gene8679 Tp57577_TGAC_v2_gene870 Tp57577_TGAC_v2_gene8731 Tp57577_TGAC_v2_gene8787 Tp57577_TGAC_v2_gene8789
Tp57577_TGAC_v2_gene8801 Tp57577_TGAC_v2_gene8819 Tp57577_TGAC_v2_gene8826 Tp57577_TGAC_v2_gene886 Tp57577_TGAC_v2_gene8876 Tp57577_TGAC_v2_gene8900 Tp57577_TGAC_v2_gene8902 Tp57577_TGAC_v2_gene8920 Tp57577_TGAC_v2_gene8939 Tp57577_TGAC_v2_gene8947 Tp57577_TGAC_v2_gene8965 Tp57577_TGAC_v2_gene8989 Tp57577_TGAC_v2_gene899 Tp57577_TGAC_v2_gene9001 Tp57577_TGAC_v2_gene9024 Tp57577_TGAC_v2_gene9029 Tp57577_TGAC_v2_gene9043 Tp57577_TGAC_v2_gene9046 Tp57577_TGAC_v2_gene9053 Tp57577_TGAC_v2_gene9084 Tp57577_TGAC_v2_gene9094 Tp57577_TGAC_v2_gene9096 Tp57577_TGAC_v2_gene9098 Tp57577_TGAC_v2_gene9129 Tp57577_TGAC_v2_gene9142
Tp57577_TGAC_v2_gene9154 Tp57577_TGAC_v2_gene917 Tp57577_TGAC_v2_gene9173 Tp57577_TGAC_v2_gene9216 Tp57577_TGAC_v2_gene9224 Tp57577_TGAC_v2_gene9243 Tp57577_TGAC_v2_gene9250 Tp57577_TGAC_v2_gene9253 Tp57577_TGAC_v2_gene9270 Tp57577_TGAC_v2_gene9291 Tp57577_TGAC_v2_gene9293 Tp57577_TGAC_v2_gene9295 Tp57577_TGAC_v2_gene9328 Tp57577_TGAC_v2_gene9340 Tp57577_TGAC_v2_gene9353 Tp57577_TGAC_v2_gene9357 Tp57577_TGAC_v2_gene9359 Tp57577_TGAC_v2_gene9370 Tp57577_TGAC_v2_gene9387 Tp57577_TGAC_v2_gene941 Tp57577_TGAC_v2_gene9410 Tp57577_TGAC_v2_gene9419 Tp57577_TGAC_v2_gene9427 Tp57577_TGAC_v2_gene9431 Tp57577_TGAC_v2_gene9437
Tp57577_TGAC_v2_gene9463 Tp57577_TGAC_v2_gene9477 Tp57577_TGAC_v2_gene9490 Tp57577_TGAC_v2_gene951 Tp57577_TGAC_v2_gene9513 Tp57577_TGAC_v2_gene9516 Tp57577_TGAC_v2_gene9531 Tp57577_TGAC_v2_gene9543 Tp57577_TGAC_v2_gene9546 Tp57577_TGAC_v2_gene9554 Tp57577_TGAC_v2_gene9556 Tp57577_TGAC_v2_gene9588 Tp57577_TGAC_v2_gene9621 Tp57577_TGAC_v2_gene9639 Tp57577_TGAC_v2_gene9652 Tp57577_TGAC_v2_gene9671 Tp57577_TGAC_v2_gene9679 Tp57577_TGAC_v2_gene9681 Tp57577_TGAC_v2_gene9691 Tp57577_TGAC_v2_gene9703 Tp57577_TGAC_v2_gene9724 Tp57577_TGAC_v2_gene9726 Tp57577_TGAC_v2_gene9733 Tp57577_TGAC_v2_gene9810 Tp57577_TGAC_v2_gene9824
Tp57577_TGAC_v2_gene9826 Tp57577_TGAC_v2_gene9829 Tp57577_TGAC_v2_gene9831 Tp57577_TGAC_v2_gene9868 Tp57577_TGAC_v2_gene9900 Tp57577_TGAC_v2_gene9908 Tp57577_TGAC_v2_gene9914 Tp57577_TGAC_v2_gene996 Tp57577_TGAC_v2_gene9975 Tp57577_TGAC_v2_gene9990
